A KEGG organism pathway
Organism: Vibrio iocasae (Prokaryotes > Bacteria > other Gammaproteobacteria > Vibrio)
Genes are placed on KEGG's reference pathway by orthology. The organism may not use every step.
Only part of this genome's gene assignments is listed here.

[Interactions and regulation (reference wiring, genes placed by orthology)]
rpoS represses expression of luxO.
csrA indirectly activates luxO.
SNR28_18560 [crp] indirectly inhibits fis.
3',5'-Cyclic diGMP activates SNR28_08165 [vpsT].
SNR28_08165 [vpsT] induces expression of wecB/cysE/SNR28_10970 [exoP].

[Genes]
cysE (SNR28_25230): serine O-acetyltransferase [K00640; EC 2.3.1.30]
wecB (SNR28_03010): UDP-N-acetylglucosamine 2-epimerase (non-hydrolysing) [K01791; EC 5.1.3.14]
gspC (SNR28_09935): general secretion pathway protein C [K02452]
gspD (SNR28_09940): general secretion pathway protein D [K02453]
gspE (SNR28_09945): general secretion pathway protein E [K02454; EC 7.4.2.8]
gspF (SNR28_09950): general secretion pathway protein F [K02455]
gspG (SNR28_09955): general secretion pathway protein G [K02456]
gspH (SNR28_09960): general secretion pathway protein H [K02457]
gspI (SNR28_09965): general secretion pathway protein I [K02458]
gspJ (SNR28_09970): general secretion pathway protein J [K02459]
gspK (SNR28_09975): general secretion pathway protein K [K02460]
gspL (SNR28_09980): general secretion pathway protein L [K02461]
crr (SNR28_21705): sugar PTS system EIIA component [K02777; EC 2.7.1.-]
ptsG (SNR28_14605): glucose PTS system EIICB or EIICBA component [K02779; EC 2.7.1.199]
ptsG (SNR28_21195): glucose PTS system EIICB or EIICBA component [K02779; EC 2.7.1.199]
rpoS (SNR28_23550): RNA polymerase nonessential primary-like sigma factor [K03087]
fis (SNR28_25455): Fis family transcriptional regulator, factor for inversion stimulation protein [K03557]
csrA (SNR28_23760): carbon storage regulator [K03563]
hfq (SNR28_25005): host factor-I protein [K03666]
barA (SNR28_11745): two-component system, NarL family, sensor histidine kinase BarA [K07678; EC 2.7.13.3]
luxO (SNR28_20750): two-component system, repressor protein LuxO [K10912]
SNR28_18560: Crp/Fnr family transcriptional regulator [K10914]
SNR28_10970: polysaccharide biosynthesis tyrosine autokinase [K16554; EC 2.7.10.3]
SNR28_08165: LuxR C-terminal-related transcriptional regulator [K20918]
SNR28_02585: GGDEF domain-containing protein [K20956; EC 2.7.7.65]

Name of this pathway: Biofilm formation - Vibrio cholerae - Vibrio iocasae
KEGG pathway vic05111
Class: Cellular Processes > Cellular community - prokaryotes
